# Aminoacyl-tRNA biosynthesis - Oleiphilus messinensis
KEGG pathway ome00970
Organism: Oleiphilus messinensis (Prokaryotes > Bacteria > other Gammaproteobacteria > Oleiphilus)
Genes are placed on KEGG's reference pathway by orthology. The organism may not use every step.
Class: Genetic Information Processing > Translation

## Reactions
L-Tyrosine => L-Tyrosyl-tRNA(Tyr). ATP + L-Tyrosine + tRNA(Tyr) <=> AMP + Diphosphate + L-Tyrosyl-tRNA(Tyr) (R02918, EC 6.1.1.1). Catalysed by tyrosyl-tRNA synthetase: tyrS (OLMES_4730).
L-Alanine => L-Alanyl-tRNA. ATP + L-Alanine + tRNA(Ala) <=> AMP + Diphosphate + L-Alanyl-tRNA (R03038, EC 6.1.1.7). Catalysed by alanyl-tRNA synthetase: alaS (OLMES_3580).
L-Arginine => L-Arginyl-tRNA(Arg). ATP + L-Arginine + tRNA(Arg) <=> AMP + Diphosphate + L-Arginyl-tRNA(Arg) (R03646, EC 6.1.1.19). Catalysed by arginyl-tRNA synthetase: argS (OLMES_5395).
L-Asparagine => L-Asparaginyl-tRNA(Asn). ATP + L-Asparagine + tRNA(Asn) <=> AMP + Diphosphate + L-Asparaginyl-tRNA(Asn) (R03648, EC 6.1.1.22). Catalysed by asparaginyl-tRNA synthetase: asnS (OLMES_3837).
L-Asparaginyl-tRNA(Asn) => L-Aspartyl-tRNA(Asn). L-Asparaginyl-tRNA(Asn) + L-Glutamate + Orthophosphate + ADP <=> L-Aspartyl-tRNA(Asn) + L-Glutamine + ATP + H2O (R04212, EC 6.3.5.6). Catalysed by aspartyl-tRNA(Asn)/glutamyl-tRNA(Gln) amidotransferase subunit A: OLMES_1548, gatA (OLMES_1877); aspartyl-tRNA(Asn)/glutamyl-tRNA(Gln) amidotransferase subunit B: gatB (OLMES_1876); aspartyl-tRNA(Asn)/glutamyl-tRNA(Gln) amidotransferase subunit C: gatC (OLMES_1878).
L-Cysteine => L-Cysteinyl-tRNA(Cys). ATP + L-Cysteine + tRNA(Cys) <=> AMP + Diphosphate + L-Cysteinyl-tRNA(Cys) (R03650, EC 6.1.1.16). Catalysed by cysteinyl-tRNA synthetase: cysS (OLMES_2235).
L-Glutamine => Glutaminyl-tRNA. ATP + L-Glutamine + tRNA(Gln) <=> AMP + Diphosphate + Glutaminyl-tRNA (R03652, EC 6.1.1.18). Catalysed by glutaminyl-tRNA synthetase: glnS (OLMES_2234).
Glutaminyl-tRNA => L-Glutamyl-tRNA(Gln). Glutaminyl-tRNA + L-Glutamate + Orthophosphate + ADP <=> L-Glutamyl-tRNA(Gln) + L-Glutamine + ATP + H2O (R03905, EC 6.3.5.7). Catalysed by aspartyl-tRNA(Asn)/glutamyl-tRNA(Gln) amidotransferase subunit A: OLMES_1548, gatA; aspartyl-tRNA(Asn)/glutamyl-tRNA(Gln) amidotransferase subunit B: gatB; aspartyl-tRNA(Asn)/glutamyl-tRNA(Gln) amidotransferase subunit C: gatC.
Glycine => Glycyl-tRNA(Gly). ATP + Glycine + tRNA(Gly) <=> AMP + Diphosphate + Glycyl-tRNA(Gly) (R03654, EC 6.1.1.14). Catalysed by glycyl-tRNA synthetase alpha chain: glyQ (OLMES_0029); glycyl-tRNA synthetase beta chain: glyS (OLMES_0028).
L-Histidine => L-Histidyl-tRNA(His). ATP + L-Histidine + tRNA(His) <=> AMP + Diphosphate + L-Histidyl-tRNA(His) (R03655, EC 6.1.1.21). Catalysed by histidyl-tRNA synthetase: hisS (OLMES_2488), OLMES_4079.
L-Isoleucine => L-Isoleucyl-tRNA(Ile). ATP + L-Isoleucine + tRNA(Ile) <=> AMP + Diphosphate + L-Isoleucyl-tRNA(Ile) (R03656, EC 6.1.1.5). Catalysed by isoleucyl-tRNA synthetase: ileS (OLMES_0822).
L-Leucine => L-Leucyl-tRNA. ATP + L-Leucine + tRNA(Leu) <=> AMP + Diphosphate + L-Leucyl-tRNA (R03657, EC 6.1.1.4). Catalysed by leucyl-tRNA synthetase: leuS (OLMES_1861).
L-Lysine => L-Lysyl-tRNA. ATP + L-Lysine + tRNA(Lys) <=> AMP + Diphosphate + L-Lysyl-tRNA (R03658, EC 6.1.1.6). Catalysed by lysyl-tRNA synthetase, class II: lysS (OLMES_1230).
L-Methionine => L-Methionyl-tRNA. ATP + L-Methionine + tRNA(Met) <=> AMP + Diphosphate + L-Methionyl-tRNA (R03659, EC 6.1.1.10). Catalysed by methionyl-tRNA synthetase: metG (OLMES_3626).
L-Methionyl-tRNA + 10-Formyltetrahydrofolate <=> Tetrahydrofolate + N-Formylmethionyl-tRNA (R03940, EC 2.1.2.9). Catalysed by methionyl-tRNA formyltransferase: fmt (OLMES_0034).
L-Phenylalanine => L-Phenylalanyl-tRNA(Phe). ATP + L-Phenylalanine + tRNA(Phe) <=> AMP + Diphosphate + L-Phenylalanyl-tRNA(Phe) (R03660, EC 6.1.1.20). Catalysed by phenylalanyl-tRNA synthetase alpha chain: pheS (OLMES_4250); phenylalanyl-tRNA synthetase beta chain: pheT (OLMES_4249).
L-Proline => L-Prolyl-tRNA(Pro). ATP + L-Proline + tRNA(Pro) <=> AMP + Diphosphate + L-Prolyl-tRNA(Pro) (R03661, EC 6.1.1.15). Catalysed by prolyl-tRNA synthetase: proS (OLMES_2538).
L-Serine => L-Seryl-tRNA(Ser). ATP + L-Serine + tRNA(Ser) <=> AMP + Diphosphate + L-Seryl-tRNA(Ser) (R03662, EC 6.1.1.11). Catalysed by seryl-tRNA synthetase: serS (OLMES_3262).
L-Threonine => L-Threonyl-tRNA(Thr). ATP + L-Threonine + tRNA(Thr) <=> AMP + Diphosphate + L-Threonyl-tRNA(Thr) (R03663, EC 6.1.1.3). Catalysed by threonyl-tRNA synthetase: thrS (OLMES_4254).
L-Tryptophan => L-Tryptophanyl-tRNA(Trp). ATP + L-Tryptophan + tRNA(Trp) <=> AMP + Diphosphate + L-Tryptophanyl-tRNA(Trp) (R03664, EC 6.1.1.2). Catalysed by tryptophanyl-tRNA synthetase: trpS (OLMES_3429).
L-Valine => L-Valyl-tRNA(Val). ATP + L-Valine + tRNA(Val) <=> AMP + Diphosphate + L-Valyl-tRNA(Val) (R03665, EC 6.1.1.9). Catalysed by valyl-tRNA synthetase: valS (OLMES_3593).
L-Aspartate => L-Aspartyl-tRNA(Asp). tRNA(Asp) + L-Aspartate + ATP <=> L-Aspartyl-tRNA(Asp) + Diphosphate + AMP (R05577, EC 6.1.1.12). Catalysed by aspartyl-tRNA synthetase: aspS (OLMES_2550).
L-Glutamate => L-Glutamyl-tRNA(Glu). tRNA(Glu) + L-Glutamate + ATP <=> L-Glutamyl-tRNA(Glu) + Diphosphate + AMP (R05578, EC 6.1.1.17). Catalysed by glutamyl-tRNA synthetase: gltX (OLMES_2188).
L-Serine => L-Seryl-tRNA(Sec). ATP + L-Serine + tRNA(Sec) <=> AMP + Diphosphate + L-Seryl-tRNA(Sec) (R08218, EC 6.1.1.11). Catalysed by seryl-tRNA synthetase: serS.

## Other genes on the map
tRNA_Ala(TGC)1 (OLMES_0659): tRNA-Ala [K14218]
tRNA_Ala(TGC)2 (OLMES_0850): tRNA-Ala [K14218]
tRNA_Ala(GGC) (OLMES_2189): tRNA-Ala [K14218]
tRNA_Ala(TGC)3 (OLMES_2518): tRNA-Ala [K14218]
tRNA_Ala(TGC)4 (OLMES_3501): tRNA-Ala [K14218]
tRNA_Ala(TGC)5 (OLMES_4727): tRNA-Ala [K14218]
tRNA_Arg(TCG) (OLMES_0177): tRNA-Arg [K14219]
tRNA_Arg(TCT) (OLMES_2238): tRNA-Arg [K14219]
tRNA_Arg(CCT) (OLMES_3145): tRNA-Arg [K14219]
tRNA_Arg(ACG)1 (OLMES_3575): tRNA-Arg [K14219]
tRNA_Arg(ACG)2 (OLMES_3576): tRNA-Arg [K14219]
tRNA_Asn(GTT)1 (OLMES_3454): tRNA-Asn [K14220]
tRNA_Asn(GTT)2 (OLMES_3466): tRNA-Asn [K14220]
tRNA_Asp(GTC)1 (OLMES_4274): tRNA-Asp [K14221]
tRNA_Asp(GTC)2 (OLMES_4276): tRNA-Asp [K14221]
tRNA_Asp(GTC)3 (OLMES_4278): tRNA-Asp [K14221]
tRNA_Cys(GCA) (OLMES_2152): tRNA-Cys [K14222]
tRNA_Gln(TTG)1 (OLMES_1181): tRNA-Gln [K14223]
tRNA_Glu(TTC)1 (OLMES_2190): tRNA-Glu [K14224]
tRNA_Glu(TTC)2 (OLMES_2191): tRNA-Glu [K14224]
tRNA_Glu(TTC)3 (OLMES_2496): tRNA-Glu [K14224]
tRNA_Gly(TCC) (OLMES_0670): tRNA-Gly [K14225]
tRNA_Gly(GCC)1 (OLMES_2151): tRNA-Gly [K14225]
tRNA_Gly(GCC)2 (OLMES_2504): tRNA-Gly [K14225]
tRNA_His(GTG) (OLMES_2239): tRNA-His [K14226]
tRNA_Ile(GAT)1 (OLMES_0658): tRNA-Ile [K14227]
tRNA_Ile(GAT)2 (OLMES_0849): tRNA-Ile [K14227]
tRNA_Ile(GAT)3 (OLMES_2517): tRNA-Ile [K14227]
tRNA_Ile(GAT)4 (OLMES_3502): tRNA-Ile [K14227]
tRNA_Ile(GAT)5 (OLMES_4728): tRNA-Ile [K14227]
tRNA_Leu(CAG) (OLMES_1075): tRNA-Leu [K14228]
tRNA_Leu(GAG) (OLMES_1497): tRNA-Leu [K14228]
tRNA_Leu(TAA) (OLMES_2158): tRNA-Leu [K14228]
tRNA_Leu(TAG) (OLMES_2240): tRNA-Leu [K14228]
tRNA_Leu(CAA) (OLMES_2472): tRNA-Leu [K14228]
tRNA_Lys(TTT)1 (OLMES_2562): tRNA-Lys [K14229]
tRNA_Lys(TTT)2 (OLMES_2563): tRNA-Lys [K14229]
tRNA_Met(CAT) (OLMES_1176): tRNA-Met [K14230]
tRNA_fMet(CAT)1 (OLMES_3665): tRNA-Met [K14230]
tRNA_fMet(CAT)2 (OLMES_3666): tRNA-Met [K14230]
tRNA_Ile(CAT) (OLMES_4614): tRNA-Ile [K14230]
tRNA_fMet(CAT)3 (OLMES_5263): tRNA-Met [K14230]
tRNA_Phe(GAA) (OLMES_4159): tRNA-Phe [K14231]
tRNA_Pro(CGG) (OLMES_2006): tRNA-Pro [K14232]
tRNA_Pro(TGG)1 (OLMES_2237): tRNA-Pro [K14232]
tRNA_Pro(TGG)2 (OLMES_3455): tRNA-Pro [K14232]
tRNA_Pro(GGG) (OLMES_4246): tRNA-Pro [K14232]
tRNA_Ser(TGA) (OLMES_3010): tRNA-Ser [K14233]
tRNA_Ser(GGA) (OLMES_3358): tRNA-Ser [K14233]
tRNA_Ser(GCT) (OLMES_3577): tRNA-Ser [K14233]
tRNA_Thr(TGT) (OLMES_0668): tRNA-Thr [K14234]
tRNA_Thr(GGT) (OLMES_0671): tRNA-Thr [K14234]
tRNA_Trp(CCA) (OLMES_0672): tRNA-Trp [K14235]
tRNA_Tyr(GTA) (OLMES_0669): tRNA-Tyr [K14236]
tRNA_Val(GAC) (OLMES_2576): tRNA-Val [K14237]
tRNA_Val(TAC)1 (OLMES_4275): tRNA-Val [K14237]
tRNA_Val(TAC)2 (OLMES_4277): tRNA-Val [K14237]
tRNA_Val(TAC)3 (OLMES_4279): tRNA-Val [K14237]
